One subsystem of Path2Models BMID000000142254, a genome-scale metabolic model of Leishmania donovani: 29 reactions and 28 genes.
The model assigns no subsystems; reactions are grouped by the KEGG pathway of their KEGG reaction, so a group may be only a fragment of its pathway. Arrows are two-way because the pipeline did not curate directions.

1. succinyl-CoA:acetoacetate CoA-transferase, EC 2.8.3.5
   acetoacetate + succinyl-CoA(5-) ⇌ acetoacetyl-CoA(4-) + succinate(2-)  (intracellular)
   Genes: LDBPK_332470
   KEGG R00410

2. (S)-3-Hydroxy-3-methylglutaryl-CoA hydro-lyase (trans-3-methylglutaconyl-CoA-forming), EC 4.2.1.18
   H2O + 3-methylglutaconyl-CoA ⇌ (3S)-3-hydroxy-3-methylglutaryl-CoA(5-)  (intracellular)
   Genes: LDBPK_350360
   KEGG R02085

3. 3-Methylcrotonoyl-CoA:carbon-dioxide ligase (ADP-forming), EC 6.4.1.4
   H(+) + ADP + phosphate + 3-methylglutaconyl-CoA ⇌ ATP + 3-methylbut-2-enoyl-CoA + bicarbonate  (intracellular)
   Genes: LDBPK_110600 or LDBPK_313260
   KEGG R04138

4. Propanoyl-CoA:carbon-dioxide ligase (ADP-forming), EC 6.4.1.3
   H(+) + (S)-methylmalonyl-CoA(5-) + ADP + phosphate ⇌ ATP + bicarbonate + propionyl-CoA(4-)  (intracellular)
   Genes: LDBPK_010050 or LDBPK_280250 or LDBPK_280260
   KEGG R01859

5. 3-Hydroxyisopentyl-CoA hydro-lyase, EC 4.2.1.17
   H2O + 3-methylbut-2-enoyl-CoA ⇌ 3-hydroxyisovaleryl-CoA  (intracellular)
   Genes: LDBPK_292420
   KEGG R04137

6. 3-methylbutanoyl-CoA:(acceptor) 2,3-oxidoreductase, EC 1.3.8.4, 1.3.8.7, 1.3.99.10, 1.3.99.3
   H(+) + isovaleryl-CoA + FAD ⇌ H(+) + FADH2 + 3-methylbut-2-enoyl-CoA  (intracellular)
   Genes: LDBPK_270790 or LDBPK_060910
   KEGG R04095

7. (2S,3S)-3-Hydroxy-2-methylbutanoyl-CoA hydro-liase, EC 4.2.1.17
   H2O + 2-methylbut-2-enoyl-CoA ⇌ (2S,3S)-3-hydroxy-2-methylbutanoyl-CoA(4-)  (intracellular)
   Genes: LDBPK_292420
   KEGG R04204

8. R07599, EC 1.2.4.4
   2 H(+) + 3-methyl-2-oxobutanoate + Thiamine diphosphate ⇌ CO(2) + 2-Methyl-1-hydroxypropyl-TPP  (intracellular)
   Genes: LDBPK_211670 or LDBPK_350050
   KEGG R07599

9. R07600, EC 1.2.4.4
   H(+) + [Dihydrolipoyllysine-residue (2-methylpropanoyl)transferase] S-(2-methylpropanoyl)dihydrolipoyllysine + Thiamine diphosphate ⇌ 2-Methyl-1-hydroxypropyl-TPP + Enzyme N6-(lipoyl)lysine  (intracellular)
   Genes: LDBPK_211670 or LDBPK_350050
   KEGG R07600

10. enzyme N6-(dihydrolipoyl)lysine:NAD+ oxidoreductase, EC 1.8.1.4
   H(+) + NADH(2-) + Enzyme N6-(lipoyl)lysine ⇌ dihydrolipoylprotein + NAD(+)  (intracellular)
   Genes: LDBPK_291950 or LDBPK_312710 or LDBPK_312720 or LDBPK_323510 or LDBPK_270740 or LDBPK_282600 or LDBPK_363630 or LDBPK_050180 or LDBPK_211670 or LDBPK_350050 or LDBPK_181360 or LDBPK_210610 or LDBPK_251790 or LDBPK_362790
   KEGG R07618

11. (S)-2-methylbutanoyl-CoA:enzyme N6-(dihydrolipoyl)lysine S-(2-methylbutanoyl)transferase, EC 2.3.1.168
   dihydrolipoylprotein + 2-methylbutanoyl-CoA ⇌ CoA + [Dihydrolipoyllysine-residue (2-methylpropanoyl)transferase] S-(2-methylbutanoyl)dihydrolipoyllysine  (intracellular)
   Genes: LDBPK_050180 or LDBPK_211670 or LDBPK_291950 or LDBPK_312710 or LDBPK_312720 or LDBPK_323510 or LDBPK_350050
   KEGG R03174

12. R07604, EC 1.2.4.4
   H(+) + [Dihydrolipoyllysine-residue (2-methylpropanoyl)transferase] S-(2-methylbutanoyl)dihydrolipoyllysine + Thiamine diphosphate ⇌ 2-Methyl-1-hydroxybutyl-TPP + Enzyme N6-(lipoyl)lysine  (intracellular)
   Genes: LDBPK_211670 or LDBPK_350050 or LDBPK_050180 or LDBPK_291950 or LDBPK_312710 or LDBPK_312720 or LDBPK_323510
   KEGG R07604

13. R07603, EC 1.2.4.4
   2 H(+) + (S)-3-methyl-2-oxovalerate + Thiamine diphosphate ⇌ CO(2) + 2-Methyl-1-hydroxybutyl-TPP  (intracellular)
   Genes: LDBPK_211670 or LDBPK_350050 or LDBPK_050180 or LDBPK_291950 or LDBPK_312710 or LDBPK_312720 or LDBPK_323510
   KEGG R07603

14. R07601, EC 1.2.4.4
   2 H(+) + 4-methyl-2-oxopentanoate + Thiamine diphosphate ⇌ CO(2) + 3-Methyl-1-hydroxybutyl-TPP  (intracellular)
   Genes: LDBPK_211670 or LDBPK_350050
   KEGG R07601

15. R07602, EC 1.2.4.4
   H(+) + [Dihydrolipoyllysine-residue (2-methylpropanoyl)transferase] S-(3-methylbutanoyl)dihydrolipoyllysine + Thiamine diphosphate ⇌ 3-Methyl-1-hydroxybutyl-TPP + Enzyme N6-(lipoyl)lysine  (intracellular)
   Genes: LDBPK_211670 or LDBPK_350050
   KEGG R07602

16. 2-methylpropanoyl-CoA:enzyme N6-(dihydrolipoyl)lysine S-(2-methylpropanoyl)transferase, EC 2.3.1.168
   dihydrolipoylprotein + isobutyryl-CoA ⇌ CoA + [Dihydrolipoyllysine-residue (2-methylpropanoyl)transferase] S-(2-methylpropanoyl)dihydrolipoyllysine  (intracellular)
   Genes: LDBPK_050180
   KEGG R02662

17. 3-methylbutanoyl-CoA:enzyme N6-(dihydrolipoyl)lysine S-(3-methylbutanoyl)transferase, EC 2.3.1.168
   dihydrolipoylprotein + isovaleryl-CoA ⇌ CoA + [Dihydrolipoyllysine-residue (2-methylpropanoyl)transferase] S-(3-methylbutanoyl)dihydrolipoyllysine  (intracellular)
   Genes: LDBPK_050180
   KEGG R04097

18. L-leucine:NAD+ oxidoreductase (deaminating), EC 1.4.1.9
   H(+) + NADH(2-) + NH4(+) + 4-methyl-2-oxopentanoate ⇌ L-leucine zwitterion + H2O + NAD(+)  (intracellular)
   Genes: LDBPK_271950
   KEGG R01088

19. L-Leucine:2-oxoglutarate aminotransferase, EC 2.6.1.42, 2.6.1.6, 2.6.1.67
   4-methyl-2-oxopentanoate + L-glutamate ⇌ L-leucine zwitterion + 2-oxoglutarate  (intracellular)
   Genes: LDBPK_271950
   KEGG R01090

20. L-Valine:2-oxoglutarate aminotransferase, EC 2.6.1.42, 2.6.1.6
   3-methyl-2-oxobutanoate + L-glutamate ⇌ L-valine zwitterion + 2-oxoglutarate  (intracellular)
   Genes: LDBPK_271950
   KEGG R01214

21. L-Isoleucine:2-oxoglutarate aminotransferase, EC 2.6.1.42, 2.6.1.67
   2-oxoglutarate + L-isoleucine zwitterion ⇌ (S)-3-methyl-2-oxovalerate + L-glutamate  (intracellular)
   Genes: LDBPK_271950
   KEGG R02199

22. L-Isoleucine:oxygen oxidoreductase (deaminating), EC 1.4.3.2
   H2O + L-isoleucine zwitterion + dioxygen ⇌ NH4(+) + hydrogen peroxide + (S)-3-methyl-2-oxovalerate  (intracellular)
   Genes: LDBPK_271950
   KEGG R02197

23. L-Valine:NAD+ oxidoreductase(deaminating), EC 1.4.1.23, 1.4.1.9
   H(+) + NADH(2-) + NH4(+) + 3-methyl-2-oxobutanoate ⇌ L-valine zwitterion + H2O + NAD(+)  (intracellular)
   Genes: LDBPK_271950
   KEGG R01434

24. (R)-Methylmalonyl-CoA CoA-carbonylmutase, EC 5.4.99.2
   succinyl-CoA(5-) ⇌ (R)-methylmalonyl-CoA(5-)  (intracellular)
   Genes: LDBPK_270310
   KEGG R00833

25. Methylmalonyl-CoA epimerase, EC 5.1.99.1
   (R)-methylmalonyl-CoA(5-) ⇌ (S)-methylmalonyl-CoA(5-)  (intracellular)
   Genes: LDBPK_260030
   KEGG R02765

26. (S)-3-Hydroxyisobutyryl-CoA hydro-lyase, EC 4.2.1.17
   H2O + methacrylyl-CoA ⇌ (S)-3-hydroxyisobutyryl-CoA  (intracellular)
   Genes: LDBPK_292420
   KEGG R04224

27. (S)-3-Hydroxyisobutyryl-CoA hydrolase, EC 3.1.2.4
   H2O + (S)-3-hydroxyisobutyryl-CoA ⇌ H(+) + CoA + 3-hydroxy-2-isobutyrate  (intracellular)
   Genes: LDBPK_323830
   KEGG R05064

28. 2-methylpropanoyl-CoA:(acceptor) 2,3-oxidoreductase, EC 1.3.8.1, 1.3.8.7, 1.3.99.-, 1.3.99.12
   AH2 + methacrylyl-CoA ⇌ isobutyryl-CoA + an oxidized electron acceptor  (intracellular)
   Genes: LDBPK_060910
   KEGG R02661

29. (S)-2-methylbutanoyl-CoA:acceptor 2,3-oxidoreductase, EC 1.3.8.1, 1.3.8.7, 1.3.99.12, 1.3.99.2, 1.3.99.3
   AH2 + 2-methylbut-2-enoyl-CoA ⇌ 2-methylbutanoyl-CoA + an oxidized electron acceptor  (intracellular)
   Genes: LDBPK_060910
   KEGG R03172

Genes: LDBPK_291950, LDBPK_312710, LDBPK_312720, LDBPK_323510, LDBPK_270740, LDBPK_282600, LDBPK_363630, LDBPK_050180, LDBPK_211670, LDBPK_350050, LDBPK_181360, LDBPK_210610, LDBPK_251790, LDBPK_362790, LDBPK_332470, LDBPK_350360, LDBPK_110600, LDBPK_313260, LDBPK_292420, LDBPK_270790, LDBPK_060910, LDBPK_271950, LDBPK_270310, LDBPK_260030, LDBPK_010050, LDBPK_280250, LDBPK_280260, LDBPK_323830

Subsystem: Valine, leucine and isoleucine degradation